Pathway: Chlorocyclohexane and chlorobenzene degradation - Cytobacillus solani
KEGG pathway csoa00361
Organism: Cytobacillus solani (Prokaryotes > Bacteria > Bacilli > Cytobacillus)
Derived from the reference map by orthology, which does not show that the pathway is active here.
Only part of this genome's gene assignments is listed here.
Class: Metabolism > Xenobiotics biodegradation and metabolism

Reactions:
  4-Chlorocatechol => 5-Chloro-2-hydroxymuconic semialdehyde. 4-Chlorocatechol + Oxygen <=> 5-Chloro-2-hydroxymuconic semialdehyde (R05406, EC 1.13.11.2). Catalysed by catechol 2,3-dioxygenase: LIS82_08205.
